Regulon: Vang0070s00380 targets
Species: Vigna angularis
Database: PlantRegMap
Method: promoter motif matches that lie in conserved elements or pass the FunTFBS conservation filter

Targets with a functional binding site (FunTFBS) (9):
Vang0216s00260, Vang0021ss01850, Vang1095s00010, Vang1188s00010, Vang04g17280, Vang11g06610, Vang0449s00110, Vang0057ss01130, Vang11g09050

Targets with a motif in a conserved element (72):
Vang0004ss00390, Vang0005s01540, Vang0010ss00370, Vang0021ss00660, Vang0021ss01560, Vang0029ss00590, Vang0032ss00060, Vang0032ss02170, Vang0039ss00520, Vang0045ss00370, Vang0045ss01740, Vang0057ss00340, Vang0057ss00940, Vang0069ss00990, Vang0071ss00740, Vang0071ss00940, Vang0071ss00950, Vang0071ss00960, Vang0149s00220, Vang0156s00430, Vang0173s00200, Vang0176s00090, Vang0198s00180, Vang01g09350, Vang0228s00260,
Vang02g04640, Vang02g04750, Vang0387s00030, Vang03g01180, Vang03g02820, Vang03g08960, Vang0404s00040, Vang0460s00070, Vang04g00480, Vang04g02140, Vang04g02560, Vang04g05660, Vang04g06900, Vang04g07110, Vang04g10710, Vang04g12710, Vang04g13780, Vang04g14030, Vang04g14810, Vang04g14820, Vang05g03930, Vang05g08010, Vang06g05780, Vang06g06680, Vang06g15390,
Vang06g19560, Vang06g22170, Vang06g25290, Vang0751s00020, Vang0788s00010, Vang07g00530, Vang07g03040, Vang08g01470, Vang08g01500, Vang08g06980, Vang09g07690, Vang10g01640, Vang10g04020, Vang11g07490, Vang11g07540, Vang11g09760, Vang11g10580, Vang11g11040, Vang11g11550, Vang11g13250, Vang11g13330, Vang11g18720
